Pathway: Glycerophospholipid metabolism - Eggerthella guodeyinii
KEGG pathway egd00564
Organism: Eggerthella guodeyinii (Prokaryotes > Bacteria > Actinomycetota > Eggerthella)
Derived from the reference map by orthology, which does not show that the pathway is active here.
Class: Metabolism > Lipid metabolism

## Reactions
- Phosphatidate => CDP-diacylglycerol. CTP + Phosphatidate <=> Diphosphate + CDP-diacylglycerol (R01799, EC 2.7.7.41). Catalysed by phosphatidate cytidylyltransferase: GS424_014215.
- 1,2-Diacyl-sn-glycerol => Phosphatidate. ATP + 1,2-Diacyl-sn-glycerol <=> ADP + Phosphatidate (R02240, EC 2.7.1.107). Catalysed by diacylglycerol kinase (ATP): GS424_008330.
- sn-Glycerol 3-phosphate <=> Glycerone phosphate. sn-Glycerol 3-phosphate + NAD+ <=> Glycerone phosphate + NADH + H+ (R00842, EC 1.1.1.94). Catalysed by glycerol-3-phosphate dehydrogenase (NAD(P)+): GS424_007140.
- sn-Glycerol 3-phosphate <=> Glycerone phosphate. sn-Glycerol 3-phosphate + NADP+ <=> Glycerone phosphate + NADPH + H+ (R00844, EC 1.1.1.94). Catalysed by glycerol-3-phosphate dehydrogenase (NAD(P)+): GS424_007140.
- sn-Glycerol 3-phosphate => 1-Acyl-sn-glycerol 3-phosphate. Acyl phosphate + sn-Glycerol 3-phosphate <=> 1-Acyl-sn-glycerol 3-phosphate + Orthophosphate (R12241, EC 2.3.1.275). Catalysed by acyl phosphate:glycerol-3-phosphate acyltransferase: plsY (GS424_007135).
- CDP-diacylglycerol => Phosphatidylglycerophosphate. CDP-diacylglycerol + sn-Glycerol 3-phosphate <=> CMP + Phosphatidylglycerophosphate (R01801, EC 2.7.8.5). Catalysed by CDP-diacylglycerol---glycerol-3-phosphate 3-phosphatidyltransferase: GS424_013500.
- Phosphatidylglycerophosphate => Phosphatidylglycerol. Phosphatidylglycerophosphate + H2O <=> Phosphatidylglycerol + Orthophosphate (R02029, EC 3.1.3.27). Catalysed by phosphatidylglycerophosphatase: GS424_014710.
- CDP-diacylglycerol + Phosphatidylglycerol => Cardiolipin. Phosphatidylglycerol + CDP-diacylglycerol <=> Cardiolipin + CMP (R02030, EC 2.7.8.41). Catalysed by cardiolipin synthase (CMP-forming): GS424_008800.
